Organism: Schrenkiella parvula
Source: MapMan bin assignment (PLAZA 5.0)

P4-type ATPase component (14):
Sp1g15640, Sp5g27760, Sp2g09050, SpUn0138_0010, Sp2g04750, Sp3g12140, Sp1g40710, Sp1g22530, Sp1g09060, Sp5g23810, Sp6g37870, Sp2g14890, Sp2g16930, Sp1g11730

Regulatory component (4):
Sp1g41860 Sp2g11010 Sp3g10900 Sp5g34500

MapMan bin: Lipid metabolism > lipid trafficking > endoplasmic reticulum-plastid lipid transfer > phospholipid transverse translocation > ALA-ALIS flippase complex
Identifier: 5.8.2.1.1
Parent bin: Lipid metabolism > lipid trafficking > endoplasmic reticulum-plastid lipid transfer > phospholipid transverse translocation
Child terms with annotated genes: Lipid metabolism > lipid trafficking > endoplasmic reticulum-plastid lipid transfer > phospholipid transverse translocation > ALA-ALIS flippase complex > P4-type ATPase component ALA (14); Lipid metabolism > lipid trafficking > endoplasmic reticulum-plastid lipid transfer > phospholipid transverse translocation > ALA-ALIS flippase complex > regulatory component ALIS (4)
